Cysteine and methionine metabolism in unclassified Ruminococcaceae (metagenomic species pangenome msp_1637)
Subsystem of Gut microbiome atlas model msp_1637, a genome-scale metabolic model of unclassified Ruminococcaceae (metagenomic species pangenome msp_1637). It holds 32 reactions.
The model file names no subsystems; reactions are grouped by the subsystem or pathway that their identifiers have in BiGG, VMH, KEGG or MetaCyc, so a group may be only a fragment of its pathway.

- Acetyl-CoA + L-Serine -> CoA + O-Acetyl-L-serine in the cytosol. serine O-acetyltransferase (EC 2.3.1.30), no gene assigned.
- H2S + O-Acetyl-L-serine -> Acetate + H+ + L-Cysteine in the cytosol. O3-Acetyl-L-serine acetate-lyase (adding hydrogen sulfide) (EC 2.5.1.47, 2.5.1.65, 4.2.99.8), no gene assigned.
- L-Cysteine + O-Acetyl-L-homoserine <-> Acetate + Cystathionine in the cytosol. O-Acetyl-L-homoserine succinate-lyase (adding cysteine) (EC 2.5.1.49, 4.2.99.9), no gene assigned.
- H2O + L-Cysteine -> NH3 + Pyruvate + H2S in the cytosol. L-Cysteine L-homocysteine-lyase (deaminating) (EC 4.1.99.1, 4.4.1.1, 4.4.1.8), no gene assigned.
- H2O + L-Cystine <-> NH3 + Pyruvate + Thiocysteine in the cytosol. L-Cystine Lysteine-lyase (deaminating) (EC 4.4.1.1, 4.4.1.8), no gene assigned.
- H2S + O-Acetyl-L-homoserine -> Acetate + H+ + Homocysteine in the cytosol. O-Acetyl-L-homoserine acetate-lyase (adding methanethiol) (EC 2.5.1.49, 4.2.99.8, 4.2.99.10), no gene assigned.
- Adenosine + Homocysteine -> H2O + S-Adenosyl-homocysteine in the cytosol. S-Adenosyl-L-homocysteine hydrolase (EC 3.3.1.1), no gene assigned.
- H2O + S-Adenosyl-homocysteine <-> Adenine + S-Ribosylhomocysteine in the cytosol. S-Adenosyl-L-homocysteine homocysteinylribohydrolase (EC 3.2.2.9), no gene assigned.
- H2O + 5-Methylthioadenosine <-> Adenine + 5-Methylthio-D-ribose in the cytosol. Methylthioadenosine methylthioribohydrolase (EC 3.2.2.16, 3.2.2.9), no gene assigned.
- Phosphate + H+ + 5-Methylthioadenosine <-> Adenine + methylthioribose-1-phosphate in the cytosol. 5'-Methylthioadenosine:orthophosphate (EC 2.4.2.28), no gene assigned.
- methylthioribose-1-phosphate <-> methylthioribulose-1-phosphate in the cytosol. 5-Methylthio-5-deoxy-D-ribose-1-phosphate ketol-isomerase (EC 5.3.1.23), no gene assigned.
- methylthioribulose-1-phosphate -> H2O + 2,3-diketo5-methylthio-1-phosphopentane in the cytosol. S-Methyl-5-thio-D-ribulose-1-phosphate hydro-lyase (EC 4.2.1.109), no gene assigned.
- 2,3-diketo5-methylthio-1-phosphopentane <-> H+ + 2-Hydroxy-3-keto-5-methylthiopentenyl-1-phosphate in the cytosol. 2,3-diketo-5-methylthiopentyl-1-phosphate enolase (EC 3.1.3.77), no gene assigned.
- H2O + 2-Hydroxy-3-keto-5-methylthiopentenyl-1-phosphate -> Phosphate + H+ + 1,2-dihydroxy-3-keto-5-methylthiopentene in the cytosol. 2-hydroxy-3-keto-5-methylthiopentenyl-1-phosphate phophatase (EC 3.1.3.77), no gene assigned.
- O2 + 1,2-dihydroxy-3-keto-5-methylthiopentene -> Formate + H+ + 4-methylthio 2-oxobutyrate in the cytosol. 1,2-dihydroxy-5-(methylthio)pent-1-en-3-one:oxygen oxidoreductase (EC 1.13.11.54), no gene assigned.
- L-Glutamate + 4-methylthio 2-oxobutyrate <-> 2-Oxoglutarate + L-Methionine in the cytosol. 2-keto-4-methylthiobutyrate transamination (EC 2.6.1.5, 2.6.1.57), no gene assigned.
- H2O + ATP + L-Methionine <-> Phosphate + PPi + S-Adenosyl-L-methionine in the cytosol. ATP:L-methione S-adenosyltransferase (EC 2.5.1.6), no gene assigned.
- S-Adenosyl-L-methionine + H+ -> CO2 + S-Adenosylmethioninamine in the cytosol. S-Adenosyl-L-methionine carboxy-lyase (EC 4.1.1.50), no gene assigned.
- Putrescine + S-Adenosylmethioninamine -> H+ + 5-Methylthioadenosine + Spermidine in the cytosol. S-Adenosylmethioninamine:putrescine 3-aminopropyltransferase (EC 2.5.1.16), no gene assigned.
- Spermidine + S-Adenosylmethioninamine -> H+ + 5-Methylthioadenosine + Spermine in the cytosol. S-Adenosylmethioninamine:putrescine 3-aminopropyltransferase (EC 2.5.1.16, 2.5.1.22), no gene assigned.
- H2O + L-Methionine <-> NH3 + 2-Oxobutyrate + MTTL in the cytosol. L-Methionine methanethiol-lyase (deaminating) (EC 4.4.1.11), no gene assigned.
- 5-Methyltetrahydrofolate + Homocysteine -> L-Methionine + Tetrahydrofolate in the cytosol. 5-Methyltetrahydrofolate:L-homocysteine S-methyltransferase (EC 2.1.1.13, 2.1.1.14), no gene assigned.
- 5-Methyltetrahydropteroyltri-L-glutamate + Homocysteine -> L-Methionine + Tetrahydropteroyltri-L-glutamate in the cytosol. 5-Methyltetrahydropteroyltri-L-glutamate:L-homocysteine (EC 2.1.1.14), no gene assigned.
- H2S + O-Succinyl-L-homoserine -> Succinate + H+ + Homocysteine in the cytosol. O-Succinyl-L-homoserine succinate-lyase (adding cysteine) (EC 2.5.1.48, 4.2.99.9, 2.5.1.-), no gene assigned.
- O2 + L-Cysteine -> H+ + 3-Sulfinoalanine in the cytosol. L-Cysteine:oxygen oxidoreductase (EC 1.13.11.20), no gene assigned.
- L-Serine <-> H2O + Dehydroalanine in the cytosol. L-Serine hydro-lyase (deaminating) (EC 4.3.1.17), no gene assigned.
- Acetyl-CoA + L-Homoserine -> CoA + O-Acetyl-L-homoserine in the cytosol. Acetyl-CoA:L-homoserine O-acetyltransferase (EC 2.3.1.31), no gene assigned.
- H2S2O3 + O-Acetyl-L-homoserine + trdrd -> Acetate + Sulfite + Homocysteine + trdox in the cytosol. O-Acetyl-L-homoserine acetate-lyase (adding methanethiol) (EC 2.5.1.49), no gene assigned.
- Succinyl-CoA + L-Homoserine -> CoA + O-Succinyl-L-homoserine in the cytosol. Succinyl-CoA:L-homoserine O-succinyltransferase (EC 2.3.1.46), no gene assigned.
- H2O + O-Succinyl-L-homoserine -> NH3 + Succinate + H+ + 2-Oxobutyrate in the cytosol. O-Succinyl-L-homoserine succinate-lyase (adding cysteine) (EC 2.5.1.48, 4.2.99.9), no gene assigned.
- NADH + H+ + Mercaptopyruvate -> NAD + 3-Mercaptolactate in the cytosol. 3-Mercaptolactate:NAD+ oxidoreductase (EC 1.1.1.27), no gene assigned.
- H2O + L-Cysteate -> NH3 + Pyruvate + Sulfite in the cytosol. L-cysteate bisulfite-lyase (deaminating) (EC 4.4.1.25), no gene assigned.